Chromatin organisation > DNA methylation > RNA-independent DNA methylation > BRAT1-BRP1 anti-silencing regulator complex > component BRP1
Saccharum spontaneum, MapMan bin assignment (PLAZA 5.0)

Identifier: 12.5.2.6.2
Parent bin: Chromatin organisation > DNA methylation > RNA-independent DNA methylation > BRAT1-BRP1 anti-silencing regulator complex

Genes assigned to this bin (2):
- Sspon.03G0009310-2C
- Sspon.03G0009320-1A
